Betaine biosynthesis via choline pathway in Grallaria varia

Class: Amine and polyamine biosynthesis. Proteins placed by automatic annotation (unreviewed entries).

Sub-pathway: betaine aldehyde from choline (cytochrome c reductase route)
Step 1 of 1: choline dehydrogenase (EC 1.1.99.1). Genes: Chdh (GRAVAR_R03048, A0A7K8ZWC4)
  choline + A = betaine aldehyde + AH2 [RHEA:17433]
